L-lysine biosynthesis via AAA pathway in Lodderomyces orthopsilosis Co 90-125

Class: Amino-acid biosynthesis. Proteins placed by automatic annotation (unreviewed entries).

Sub-pathway: L-alpha-aminoadipate from 2-oxoglutarate
Step 1 of 5: homocitrate synthase (EC 2.3.3.14). Genes: CORT_0A12020 (H8WYV5), CORT_0B06650 (H8X1G8)
  acetyl-CoA + 2-oxoglutarate + H2O = (2R)-homocitrate + CoA + H(+) [RHEA:12929]
Step 3 of 5: homoaconitate hydratase (EC 4.2.1.36). Genes: CORT_0B00840 (H8WZD7)
  (2R,3S)-homoisocitrate = cis-homoaconitate + H2O [RHEA:15485]

Sub-pathway: L-lysine from L-alpha-aminoadipate (fungal route)
Step 1 of 3: L-aminoadipate-semialdehyde dehydrogenase (EC 1.2.1.31); L-2-aminoadipate reductase (EC 1.2.1.95). Genes: CORT_0B09490 (H8X0E1)
  (S)-2-amino-6-oxohexanoate + NADP(+) + H2O = L-2-aminoadipate + NADPH + 2 H(+) [RHEA:12304]
  (S)-2-amino-6-oxohexanoate + AMP + diphosphate + NADP(+) = L-2-aminoadipate + NADPH + ATP + H(+) [RHEA:46936]
  (S)-2-amino-6-oxohexanoate + NAD(+) + H2O = L-2-aminoadipate + NADH + 2 H(+) [RHEA:12308]
Step 3 of 3: saccharopine dehydrogenase (NAD(+), L-lysine-forming) (EC 1.5.1.7). Genes: CORT_0B00970 (H8WZE9)
  L-saccharopine + NAD(+) + H2O = L-lysine + 2-oxoglutarate + NADH + H(+) [RHEA:12440]
